Tryptophan metabolism in Clostridium methylpentosum R2 DSM 5476
Subsystem of AGORA2 Clostridium methylpentosum R2 DSM 5476, a genome-scale metabolic model of Clostridium methylpentosum R2 DSM 5476, version 2.01. It holds 9 reactions and 12 genes.

reaction | equation | compartment | EC | gene rule | PMID
anthranilate synthase | chorismate + L-glutamine => anthranilate + L-glutamate + H+ + Pyruvate | cytosol | 4.1.3.27 | 537013.3.370_1.peg or 537013.3.371_2.peg | -
anthranilate phosphoribosyltransferase | anthranilate + 5-Phospho-alpha-D-ribose 1-diphosphate => Diphosphate + N-(5-Phospho-D-ribosyl)anthranilate | cytosol | 2.4.2.18 | 537013.3.372_5.peg | -
phosphoribosylanthranilate isomerase | N-(5-Phospho-D-ribosyl)anthranilate <=> 1-(2-Carboxyphenylamino)-1-deoxy-D-ribulose 5-phosphate | cytosol | 5.3.1.24 | 537013.3.374_6.peg | -
indole-3-glycerol-phosphate synthase | 1-(2-Carboxyphenylamino)-1-deoxy-D-ribulose 5-phosphate + H+ => C-(3-Indolyl)-glycerol 3-phosphate + CO2 + H2O | cytosol | 4.1.1.48 | 537013.3.373_9.peg | -
tryptophan synthase (indoleglycerol phosphate) | C-(3-Indolyl)-glycerol 3-phosphate + L-serine => Glyceraldehyde 3-phosphate + H2O + L-tryptophan | cytosol | 4.2.1.20 | 537013.3.375_11.peg or 537013.3.376_10.peg | -
tryptophan transaminase | 2-Oxoglutarate + L-tryptophan <=> L-glutamate + Indolepyruvate | cytosol | 2.6.1.27 | 537013.3.peg.823 | -
tryptophan synthase (indoleglycerol phosphate) | C-(3-Indolyl)-glycerol 3-phosphate => Glyceraldehyde 3-phosphate + Indole | cytosol | 4.1.2.8, 4.2.1.20 | 537013.3.peg.375 and 537013.3.peg.376 | -
tryptophan synthase (indole) | Indole + L-serine => H2O + L-tryptophan | cytosol | 4.2.1.122, 4.2.1.20 | 537013.3.peg.375 and 537013.3.peg.376 | -
anthranilate synthase 2 | chorismate + Ammonium => anthranilate + H2O + H+ + Pyruvate | cytosol | 4.1.3.27 | 537013.3.peg.370 and 537013.3.peg.371 | -